Organism: Eragrostis curvula
Source: MapMan bin assignment (PLAZA 5.0)

Genes assigned to this bin (3):
- EJB05_51988
- EJB05_24748
- EJB05_22676

MapMan bin: Secondary metabolism > phenolics > p-coumaroyl-CoA biosynthesis > phenylalanine ammonia lyase activity > substrate adaptor of regulatory SCF ubiquitin ligase (SAGL1)
Identifier: 9.2.1.1.3
Parent bin: Secondary metabolism > phenolics > p-coumaroyl-CoA biosynthesis > phenylalanine ammonia lyase activity
